iMB155_noUnqATP_lipdiomics_wPUNP5_noNBtransport (Luthey-Schulten-Lab/Minimal_Cell), a genome-scale metabolic model of synthetic bacterium JCVI-Syn3A: subsystems with one or two reactions
The model file names no subsystems; reactions are grouped by the subsystem or pathway that their identifiers have in BiGG, VMH, KEGG or MetaCyc, so a group may be only a fragment of its pathway.

Pyruvate metabolism
- Acetyl-CoA + Phosphate <=> Acetyl phosphate + CoA in the cytosol. Phosphotransacetylase (EC 2.3.1.8), encoded by MMSYN1_0229.
- Acetyl phosphate + ADP <=> Acetate + ATP in the cytosol. Acetate kinase (EC 2.7.2.1, 2.7.2.15), encoded by MMSYN1_0230.

Histidine metabolism
- ATP + D-ribose 5-phosphate <=> AMP + H+ + 5-Phospho-alpha-D-ribose 1-diphosphate in the cytosol. Phosphoribosylpyrophosphate synthetase (EC 2.7.6.1), encoded by MMSYN1_0831.

Oxidative Phosphorylation
- H+ + NADPH + Oxidized thioredoxin => NADP+ + Reduced thioredoxin in the cytosol. Thioredoxin reductase (NADPH) (EC 1.6.4.5, 1.8.1.9), encoded by MMSYN1_0819 and MMSYN1_0065.
- ATP [cytosol] + Calcium [extracellular space] + H2O [cytosol] => ADP [cytosol] + Calcium [cytosol] + H+ [cytosol] + Phosphate [cytosol]. Calcium transport via ABC system (EC 3.6.3, 3.6.3.8), encoded by MMSYN1_0879.

Anaplerotic Reactions
- H2O + Diphosphate => H+ + 2 Phosphate in the cytosol. Inorganic diphosphatase (EC 3.6.1.1), encoded by MMSYN1_0344.

Purine metabolism
- ATP + Deoxyadenosine => ADP + DAMP + H+ in the cytosol. Deoxyadenosine kinase (EC 2.7.1.145, 2.7.1.74, 2.7.1.76), encoded by MMSYN1_0330 or MMSYN1_0382.

Pyrimidine metabolism
- DADP + H+ + Phosphoenolpyruvate => DATP + Pyruvate in the cytosol. Pyruvate kinase(5) (EC 2.7.1.40), encoded by MMSYN1_0221.
- DCMP + H2O => DUMP + NH3 in the cytosol. DCMP deaminase (EC 3.5.4.12), encoded by MMSYN1_0515.

Purine and Pyrimidine Biosynthesis
- ATP + L-Glutamine + H2O + UTP => ADP + CTP + L-Glutamate + 2 H+ + Phosphate in the cytosol. CTP synthase (glutamine) (EC 6.3.4.2), encoded by MMSYN1_0129.

Vitamins and Cofactor Biosynthesis
- apoprotein (acyl carrier protein) + CoA => Acyl carrier protein + H+ + Adenosine 3',5'-bisphosphate in the cytosol. Acyl Carrier Protein Synthase (EC 3, 3.6.1.-), encoded by MMSYN1_0513 and MMSYN1_0621.

Cysteine Metabolism
- H2O + Adenosine 3',5'-bisphosphate => AMP + Phosphate in the cytosol. 3',5'-bisphosphate nucleotidase (EC 3.1.3.7, 3.1.3.97), encoded by MMSYN1_0139.

Cell Wall/Membrane/Envelope Metabolism
- 1-acyl-glycerol 3-phosphate + ACP-R => Acyl carrier protein + phosphatidic acid in the cytosol. 1-acylglycerol-3-phosphate O-acyltransferase, encoded by MMSYN1_0512.

Galactose metabolism
- D-Glucose 1-phosphate + H+ + UTP <=> Diphosphate + UDP-glucose in the cytosol. GALU, encoded by MMSYN1_0115.

Cell Envelope Biosynthesis
- UDP-galactose <=> UDP-galactofuranose in the cytosol. UDPgalactopyranose mutase (EC 5.4.99.9), encoded by MMSYN1_0814.

Methionine Metabolism
- S-Adenosyl-L-homocysteine + H2O => Adenosine + L-Homocysteine in the cytosol. Adenosylhomocysteinase (EC 3.3.1.1), encoded by MMSYN1_0381.

Glutamate metabolism
- ATP + L-Glutamine + L-glutamyl-tRNA(Gln) + H2O => ADP + L-Glutaminyl-tRNA(Gln) + L-Glutamate + H+ + Phosphate in the cytosol. Glutamyl-tRNA(Gln) amidotransferase (EC 6.3.5.7), encoded by MMSYN1_0687 and MMSYN1_0688 and MMSYN1_0689.

tRNA Metabolism
- ATP + L-Glutamate + TRNA(Gln) => AMP + L-glutamyl-tRNA(Gln) + Diphosphate in the cytosol. Glutamyl-tRNA synthetase (Gln) (EC 6.1.1.24), encoded by MMSYN1_0126.

Folate Metabolism
- 5,10-methylenetetrahydrofolate tri-L-glutamate + NADP+ <=> 5,10-methenyltetrahydrofolate tri-L-glutamate + NADPH in the cytosol. Methylenetetrahydrofolate dehydrogenase (NADP) (EC 1.5.1.5), encoded by MMSYN1_0684.
- 5-formyltetrahydrofolate tri-L-glutamate + ATP => ADP + 5,10-methenyltetrahydrofolate tri-L-glutamate + Phosphate in the cytosol. 5 formethyltetrahydrofolate cyclo ligase (EC 6.3.3.2), encoded by MMSYN1_0443.

Glycine, serine, alanine, and threonine metabolism
- H2O + 5,10-methenyltetrahydrofolate tri-L-glutamate => 5-formyltetrahydrofolate tri-L-glutamate + H+ in the cytosol. GHMT2, encoded by MMSYN1_0799.